Organism: Homo sapiens
Category: Metabolite Pathway / Metabolic

## Reactions among these elements
1. Malonyl-CoA => Acetyl-CoA + Carbon dioxide; catalyst: Malonyl-CoA decarboxylase, mitochondrial (MLYCD)
2. Acetyl-CoA + L-Carnitine <=> L-Acetylcarnitine + Coenzyme A; catalyst: Carnitine O-acetyltransferase (CRAT)
3. L-Acetylcarnitine + L-Carnitine => Acetyl-CoA + Coenzyme A; catalyst: Carnitine O-acetyltransferase (CRAT)
4. Acetyl-CoA => Malonyl-CoA; catalyst: Acetyl-CoA carboxylase 1 (ACACA)

## Proteins
Carnitine O-palmitoyltransferase 1, liver isoform (CPT1A, P50416); Long-chain fatty acid transport protein 1 (SLC27A1, Q6PCB7); Mitochondrial carnitine/acylcarnitine carrier protein (SLC25A20, O43772); Long-chain-fatty-acid--CoA ligase 1 (ACSL1, P33121); Acetyl-CoA carboxylase 1 (ACACA, Q13085); Malonyl-CoA decarboxylase, mitochondrial (MLYCD, O95822); Carnitine O-palmitoyltransferase 2, mitochondrial (CPT2, P23786); Carnitine O-acetyltransferase (CRAT, P43155); Transporter

## Genes in the diagram
SLC22A5

## Compounds and other labels in the diagram
Acetyl-CoA; Adenosine monophosphate; Adenosine triphosphate; Biotin; Carbon dioxide; Coenzyme A; Fatty Acids; L-Acetylcarnitine; L-Carnitine; Magnesium; Malonyl-CoA; Manganese; Pyrophosphate

## Description
(8Z)-Decenoylcarnitine is an acylcarnitine. The general role of acylcarnitines is to transport acyl-groups, organic acids and fatty acids, from the cytoplasm into the mitochondria so that they can be broken down to produce energy. As part of this process, (8Z)-decenoic acid is first transported into the cell via the long-chain fatty acid transport protein 1 (FATP1). Once inside the cell it undergoes a reaction to form an acyl-CoA derivative called (8Z)-decenoyl-CoA. This reaction is facilitated by the long-chain fatty-acid CoA ligase 1 protein, which adds a CoA moiety to appropriate acyl groups. Many acyl-CoA groups will then further react with other zwitterionic compounds such as carnitine (to form acylcarnitines) and amino acids (to form acyl amides). The carnitine needed to form acylcarnitines inside the cell is transported into the cell by the organic cation/carnitine transporter 2. In forming an acylcarnitine derivative, (8Z)-decenoyl-CoA reacts with L-carnitine to form (8Z)-decenoylcarnitine. This reaction is catalyzed by carnitine O-palmitoyltransferase. This enzyme resides in the mitochondrial outer membrane. While this reaction takes place, the (8Z)-decenoylcarnitine is moved into the mitochondrial intermembrane space. Following the reaction, the newly synthesized acylcarnitine is transported into the mitochondrial matrix by a mitochondrial carnitine/acylcarnitine carrier protein found in the mitochondrial inner membrane. Once in the matrix, (8Z)-decenoylcarnitine can react with the carnitine O-palmitoyltransferase 2 enzyme found in the mitochondrial inner membrane to once again form (8Z)-decenoyl-CoA and L-carnitine. (8Z)-Decenoyl-CoA then enters into the mitochondrial beta-oxidation pathway to form aceytl-CoA. Acetyl-CoA can go on to enter the TCA cycle, or it can react with L-carnitine to form L-acetylcarnitine in a reaction catalyzed by Carnitine O-acetyltransferase. This reaction can occur in both directions, and L-acetylcarnitine and CoA can react to form acetyl-CoA and L-carnitine in certain circumstances. Finally, acetyl-CoA in the cytosol can be catalyzed by acetyl-CoA carboxylase 1 to form malonyl-CoA, which inhibits the action of carnitine O-palmitoyltransferase 1, thereby preventing (8Z)-decenoylcarnitine from forming and thereby preventing it from being transported into the mitochondria.

## References
PMID 1607358, PMID 8584017, PMID 14702039, PMID 12189492, PMID 7892212

Pathway: Acylcarnitine (8Z)-Decenoylcarnitine (SMP0123865, PW125321)